Lipopolysaccharide biosynthesis in Janthinobacterium violaceinigrum

Class: Bacterial outer membrane biogenesis. Proteins placed by automatic annotation (unreviewed entries).

Member: 3-deoxy-8-phosphooctulonate synthase (EC 2.5.1.55). Genes: kdsA (GCN75_26190, A0A6I1HV34)
  D-arabinose 5-phosphate + phosphoenolpyruvate + H2O = 3-deoxy-alpha-D-manno-2-octulosonate-8-phosphate + phosphate [RHEA:14053]
